A KEGG organism pathway
Organism: Branchiostoma floridae (Florida lancelet) (Eukaryotes > Animals > other Chordates > Cephalochordates)
Projected from a reference pathway through KEGG orthologs, so not all of it need apply to this organism.

Reactions:
- Phenylpyruvate <=> L-Phenylalanine. L-Phenylalanine + 2-Oxoglutarate <=> Phenylpyruvate + L-Glutamate (R00694, EC 2.6.1.1, 2.6.1.5). Catalysed by tyrosine aminotransferase: 118417578; aspartate aminotransferase, cytoplasmic: 118413807; aspartate aminotransferase, mitochondrial: 118417648.
- 3-(4-Hydroxyphenyl)pyruvate <=> L-Tyrosine. L-Tyrosine + 2-Oxoglutarate <=> 3-(4-Hydroxyphenyl)pyruvate + L-Glutamate (R00734, EC 2.6.1.1, 2.6.1.5). Catalysed by tyrosine aminotransferase: 118417578; aspartate aminotransferase, cytoplasmic: 118413807; aspartate aminotransferase, mitochondrial: 118417648.
- L-Phenylalanine => L-Tyrosine. Tetrahydrobiopterin + L-Phenylalanine + Oxygen <=> Dihydrobiopterin + L-Tyrosine + H2O (R01795, EC 1.14.16.1). Catalysed by phenylalanine-4-hydroxylase: 118406655.

Name of this pathway: Phenylalanine, tyrosine and tryptophan biosynthesis - Branchiostoma floridae (Florida lancelet)
KEGG pathway bfo00400
Class: Metabolism > Amino acid metabolism
